Protein modification > lipidation > glycophosphatidylinositol (GPI) anchor addition > GPI pre-assembly > GPI N-acetylglucosamine transferase complex
Anthoceros agrestis, MapMan bin assignment (PLAZA 5.0)

Identifier: 18.3.4.1.1
Parent bin: Protein modification > lipidation > glycophosphatidylinositol (GPI) anchor addition > GPI pre-assembly
Child terms with annotated genes: Protein modification > lipidation > glycophosphatidylinositol (GPI) anchor addition > GPI pre-assembly > GPI N-acetylglucosamine transferase complex > component PIG-A (1); Protein modification > lipidation > glycophosphatidylinositol (GPI) anchor addition > GPI pre-assembly > GPI N-acetylglucosamine transferase complex > component PIG-C (1); Protein modification > lipidation > glycophosphatidylinositol (GPI) anchor addition > GPI pre-assembly > GPI N-acetylglucosamine transferase complex > component PIG-H (1); Protein modification > lipidation > glycophosphatidylinositol (GPI) anchor addition > GPI pre-assembly > GPI N-acetylglucosamine transferase complex > component PIG-P (2); Protein modification > lipidation > glycophosphatidylinositol (GPI) anchor addition > GPI pre-assembly > GPI N-acetylglucosamine transferase complex > component PIG-Q (1); Protein modification > lipidation > glycophosphatidylinositol (GPI) anchor addition > GPI pre-assembly > GPI N-acetylglucosamine transferase complex > component PIG-Y (1)

Protein modification > lipidation > glycophosphatidylinositol (GPI) anchor addition > GPI pre-assembly > GPI N-acetylglucosamine transferase complex > component PIG-A (1):
- AagrBONN_evm.TU.Sc2ySwM_344.3907

Protein modification > lipidation > glycophosphatidylinositol (GPI) anchor addition > GPI pre-assembly > GPI N-acetylglucosamine transferase complex > component PIG-C (1):
AagrBONN_evm.TU.Sc2ySwM_368.2727

Protein modification > lipidation > glycophosphatidylinositol (GPI) anchor addition > GPI pre-assembly > GPI N-acetylglucosamine transferase complex > component PIG-H (1):
- AagrBONN_evm.TU.Sc2ySwM_368.1506

Protein modification > lipidation > glycophosphatidylinositol (GPI) anchor addition > GPI pre-assembly > GPI N-acetylglucosamine transferase complex > component PIG-P (2):
AagrBONN_evm.TU.Sc2ySwM_362.275 AagrBONN_evm.TU.Sc2ySwM_368.1700

Protein modification > lipidation > glycophosphatidylinositol (GPI) anchor addition > GPI pre-assembly > GPI N-acetylglucosamine transferase complex > component PIG-Q (1):
AagrBONN_evm.TU.Sc2ySwM_117.2192

Protein modification > lipidation > glycophosphatidylinositol (GPI) anchor addition > GPI pre-assembly > GPI N-acetylglucosamine transferase complex > component PIG-Y (1):
AagrBONN_evm.TU.Sc2ySwM_362.695
